Organism: Cryptosporangium aurantiacum. Proteins placed by automatic annotation (unreviewed entries).

Sub-pathway: protein N(6)-(lipoyl)lysine from octanoyl-[acyl-carrier-protein]
Step 1 of 2: lipoyl(octanoyl) transferase (EC 2.3.1.181). Genes: lipB (SAMN05443668_108191, A0A1M7R890)
  octanoyl-[ACP] + L-lysyl-[protein] = N(6)-octanoyl-L-lysyl-[protein] + holo-[ACP] + H(+) [RHEA:17665]
Step 2 of 2: lipoyl synthase (EC 2.8.1.8). Genes: lipA (SAMN05443668_108194, A0A1M7R8C6)
  [[Fe-S] cluster scaffold protein carrying a second [4Fe-4S](2+) cluster] + N(6)-octanoyl-L-lysyl-[protein] + 2 oxidized [2Fe-2S]-[ferredoxin] + 2 S-adenosyl-L-methionine + 4 H(+) = [[Fe-S] cluster scaffold protein] + N(6)-[(R)-dihydrolipoyl]-L-lysyl-[protein] + 4 Fe(3+) + 2 hydrogen sulfide + 2 5'-deoxyadenosine + 2 L-methionine + 2 reduced [2Fe-2S]-[ferredoxin] [RHEA:16585]

Pathway: protein lipoylation via endogenous pathway (protein modification) in Cryptosporangium aurantiacum.
